Pathway: Teichoic acid biosynthesis - Bacteroides caccae
KEGG pathway bcac00552
Organism: Bacteroides caccae (Prokaryotes > Bacteria > Bacteroidota > Bacteroides)
The steps and any description are KEGG's general ones. This genome's genes are matched to them by orthology.
Class: Metabolism > Glycan biosynthesis and metabolism

## Reactions
CDP-choline + (FucNAc4N)1 (GalNAc)2 (Glc)1 (Rib-ol)1 (P)1 (PP-Und)1 => (Cho)1 (FucNAc4N)1 (GalNAc)2 (Glc)1 (Rib-ol)1 (P)2 (PP-Und)1. CDP-choline + G13199 <=> CMP + G13200 (R12821, EC 2.7.8.-). Catalysed by lipopolysaccharide cholinephosphotransferase: CGC64_02845, CGC64_04400.
di-trans,poly-cis-Undecaprenyl diphosphate => di-trans,poly-cis-Undecaprenyl phosphate. di-trans,poly-cis-Undecaprenyl diphosphate + H2O <=> di-trans,poly-cis-Undecaprenyl phosphate + Orthophosphate (R05627, EC 3.6.1.27). Catalysed by undecaprenyl-diphosphatase: CGC64_03665; undecaprenyl-diphosphatase: CGC64_17185.
N-Acetyl-alpha-D-glucosaminyl-diphospho-ditrans,octacis-undecaprenol + UDP-N-acetyl-D-mannosamine => N-Acetyl-beta-D-mannosaminyl-(1->4)-N-acetyl-alpha-D-glucosaminyl-diphospho-ditrans,octacis-undecaprenol. UDP-N-acetyl-D-mannosamine + N-Acetyl-alpha-D-glucosaminyl-diphospho-ditrans,octacis-undecaprenol <=> N-Acetyl-beta-D-mannosaminyl-(1->4)-N-acetyl-alpha-D-glucosaminyl-diphospho-ditrans,octacis-undecaprenol + UDP (R06129, EC 2.4.1.187). Catalysed by N-acetylglucosaminyldiphosphoundecaprenol N-acetyl-beta-D-mannosaminyltransferase: CGC64_18530.
